Organism: Synechococcus elongatus PCC 7942
Source: SynelCyc 26.5
This pathway was predicted computationally in this organism.

Reaction steps:
1. isopentenyl diphosphate + (2E,6E)-farnesyl diphosphate => geranylgeranyl diphosphate + diphosphate (EC 2.5.1.29)
   enzyme: geranylgeranyl pyrophosphate synthase, encoded by crtE (SYNPCC7942_0776)

Genes (1): crtE

This is the pathway geranylgeranyl diphosphate biosynthesis

Identifier: PWY-5120
Synonyms: GGPP biosynthesis
Pathway class: Geranylgeranyl Diphosphate Biosynthesis
Part of: superpathway of phylloquinol biosynthesis
Linked pathways: (2E,6E)-farnesyl diphosphate -> trans, trans-farnesyl diphosphate biosynthesis
Evidence: computational
